Organism: Nonomuraea polychroma. Proteins placed by automatic annotation (unreviewed entries).

Sub-pathway: isopentenyl diphosphate from 1-deoxy-D-xylulose 5-phosphate
Step 1 of 6: 1-deoxy-D-xylulose-5-phosphate reductoisomerase (EC 1.1.1.267). Genes: dxr (EDD27_0118, A0A438LWG0)
  2-C-methyl-D-erythritol 4-phosphate + NADP(+) = 1-deoxy-D-xylulose 5-phosphate + NADPH + H(+) [RHEA:13717]
Step 2 of 6: 2-C-methyl-D-erythritol 4-phosphate cytidylyltransferase (EC 2.7.7.60). Genes: ispD (EDD27_10349, A0A438MQ46)
  2-C-methyl-D-erythritol 4-phosphate + CTP + H(+) = 4-CDP-2-C-methyl-D-erythritol + diphosphate [RHEA:13429]
Step 3 of 6: 4-(cytidine 5'-diphospho)-2-C-methyl-D-erythritol kinase (EC 2.7.1.148). Genes: ispE (EDD27_7564, A0A438MGC4)
  4-CDP-2-C-methyl-D-erythritol + ATP = 4-CDP-2-C-methyl-D-erythritol 2-phosphate + ADP + H(+) [RHEA:18437]
Step 4 of 6: 2-C-methyl-D-erythritol 2,4-cyclodiphosphate synthase (EC 4.6.1.12). Genes: ispF (EDD27_9907, A0A438MMH9)
  4-CDP-2-C-methyl-D-erythritol 2-phosphate = 2-C-methyl-D-erythritol 2,4-cyclic diphosphate + CMP [RHEA:23864]
Step 5 of 6: (E)-4-hydroxy-3-methylbut-2-enyl-diphosphate synthase (flavodoxin) (EC 1.17.7.3). Genes: ispG (EDD27_0119, A0A438LWF7)
  (2E)-4-hydroxy-3-methylbut-2-enyl diphosphate + oxidized [flavodoxin] + H2O + 2 H(+) = 2-C-methyl-D-erythritol 2,4-cyclic diphosphate + reduced [flavodoxin] [RHEA:43604]
Step 6 of 6: 4-hydroxy-3-methylbut-2-enyl diphosphate reductase (EC 1.17.7.4). Genes: ispH (EDD27_7433, A0A438MGH5)
  isopentenyl diphosphate + 2 oxidized [2Fe-2S]-[ferredoxin] + H2O = (2E)-4-hydroxy-3-methylbut-2-enyl diphosphate + 2 reduced [2Fe-2S]-[ferredoxin] + 2 H(+) [RHEA:24488]
  dimethylallyl diphosphate + 2 oxidized [2Fe-2S]-[ferredoxin] + H2O = (2E)-4-hydroxy-3-methylbut-2-enyl diphosphate + 2 reduced [2Fe-2S]-[ferredoxin] + 2 H(+) [RHEA:24825]
Step 6 of 6: 4-hydroxy-3-methylbut-2-enyl diphosphate reductase (EC 1.17.7.4). Genes: ispH (EDD27_8459, A0A438MJB6)
  dimethylallyl diphosphate + 2 oxidized [2Fe-2S]-[ferredoxin] + H2O = (2E)-4-hydroxy-3-methylbut-2-enyl diphosphate + 2 reduced [2Fe-2S]-[ferredoxin] + 2 H(+) [RHEA:24825]
  isopentenyl diphosphate + 2 oxidized [2Fe-2S]-[ferredoxin] + H2O = (2E)-4-hydroxy-3-methylbut-2-enyl diphosphate + 2 reduced [2Fe-2S]-[ferredoxin] + 2 H(+) [RHEA:24488]

Pathway: isopentenyl diphosphate biosynthesis via DXP pathway (isoprenoid biosynthesis) in Nonomuraea polychroma.
